# Christensenellaceae bacterium CE91-St36

Carbohydrate-active enzymes of this genome, by CAZy family (locus or protein name [GenBank protein]).
Taxonomy ID: 2054177
Lineage: cellular organisms; Bacteria; Bacillati; Bacillota; Clostridia; Christensenellales; Christensenellaceae; unclassified Christensenellaceae
Glycoside Hydrolases (GH) in 12 proteins; GlycosylTransferases (GT) in 25 proteins; Carbohydrate Esterases (CE) in 4 proteins; Carbohydrate-Binding Modules (CBM) in 2 proteins

GH3 (2): CE91St36_00510 [BDF57234.1]; CE91St36_02530 [BDF57436.1]
GH4 (1): CE91St36_08410 (MelA) [BDF58024.1]
GH13 (1): CE91St36_14820 [BDF58665.1]
GH23 (1): CE91St36_14840 [BDF58667.1]
GH26 (1): CE91St36_21170 [BDF59300.1]
GH73 (1): CE91St36_13790 [BDF58562.1]
GH77 (1): CE91St36_14600 [BDF58643.1]
GHnc (2): CE91St36_05610 [BDF57744.1]; CE91St36_22860 [BDF59469.1]
GT2 (10): CE91St36_22960 (YkcC) [BDF59479.1]; CE91St36_09800 [BDF58163.1]; CE91St36_22750 [BDF59458.1]; CE91St36_11690 (Cps2F) [BDF58352.1]; CE91St36_01670 [BDF57350.1]; CE91St36_21160 [BDF59299.1]; CE91St36_06830 (YkcG) [BDF57866.1]; CE91St36_17090 [BDF58892.1]; CE91St36_25890 (WxcL) [BDF59772.1]; CE91St36_25110 [BDF59694.1]
GT2+GT2 (1): CE91St36_05920 [BDF57775.1]
GT4 (1): CE91St36_25950 (BplH) [BDF59778.1]
GT5 (1): CE91St36_14550 (GlgA) [BDF58638.1]
GT8 (1): CE91St36_08460 [BDF58029.1]
GT28 (2): CE91St36_19150 (MurG) [BDF59098.1]; CE91St36_19130 [BDF59096.1]
GT35 (2): CE91St36_14530 (GlgP) [BDF58636.1]; CE91St36_25350 [BDF59718.1]
GT39 (1): CE91St36_12900 [BDF58473.1]
GT51 (1): CE91St36_06050 [BDF57788.1]
GT119 (3): CE91St36_13360 (SpovE) [BDF58519.1]; CE91St36_05320 (RodA) [BDF57715.1]; CE91St36_22270 [BDF59410.1]
GTnc (2): CE91St36_01690 [BDF57352.1]; CE91St36_22800 (fragment) [BDF59463.1]
CE4 (3): CE91St36_05010 [BDF57684.1]; CE91St36_05000 [BDF57683.1]; CE91St36_20700 [BDF59253.1]
CE14 (1): CE91St36_17150 (fragment) [BDF58898.1]
CBM34+GH13 (1): CE91St36_14520 [BDF58635.1]
CBM48+GH13 (1): CE91St36_14580 (GlgB) [BDF58641.1]